Pathway: Lipopolysaccharide biosynthesis - Leptospira mgodei
KEGG pathway lmgo00540
Organism: Leptospira mgodei (Prokaryotes > Bacteria > Spirochaetota > Leptospira)
The steps and any description are KEGG's general ones. This genome's genes are matched to them by orthology.
Only part of this genome's gene assignments is listed here.
Class: Metabolism > Glycan biosynthesis and metabolism

Lipopolysaccharide (LPS) is the major component of the outer membrane of Gram-negative bacteria consisting of three domains: a hydrophobic anchor called lipid A, a non-repeating core oligosaccharide (OS) and a repetitive glycan polymer called O-antigen or O-polysaccharide (O-PS). The enzymes for the biosynthesis of lipid A are well conserved among Gram-negative bacterial species. The core OS connecting lipid A with O-antigen is divided into inner and outer parts. Five core types, K-12 and R1-R4, are identified in Escherichia coli, with the common inner part composed of Kdo (ketodeoxyoctulosonic acid) and Hep (heptose) residues and the outer part made of various sugar residues. O-antigen is the most variable part used for serotyping of pathogenic Escherichia coli, where about 170 types are known. All three domains are involved in toxicity, pathogenicity, antimicrobial resistance and other activities.

KDO2-lipid A biosynthesis, Raetz pathway, LpxL-LpxM type (module M00060, partly present)
(1) UDP-N-acetyl-alpha-D-glucosamine => UDP-3-O-(3-hydroxytetradecanoyl)-N-acetylglucosamine. (3R)-3-Hydroxytetradecanoyl-[acyl-carrier protein] + UDP-N-acetyl-alpha-D-glucosamine <=> Acyl-carrier protein + UDP-3-O-(3-hydroxytetradecanoyl)-N-acetylglucosamine (R04567, EC 2.3.1.129). Catalysed by UDP-N-acetylglucosamine acyltransferase: lpxA (AB3N62_01685).
(2) UDP-3-O-(3-hydroxytetradecanoyl)-N-acetylglucosamine => UDP-3-O-(3-hydroxytetradecanoyl)-D-glucosamine. UDP-3-O-(3-hydroxytetradecanoyl)-N-acetylglucosamine + H2O <=> UDP-3-O-(3-hydroxytetradecanoyl)-D-glucosamine + Acetate (R04587, EC 3.5.1.108). Catalysed by UDP-3-O-[3-hydroxymyristoyl] N-acetylglucosamine deacetylase: lpxC (AB3N62_09135).
(3) UDP-3-O-(3-hydroxytetradecanoyl)-D-glucosamine => UDP-2,3-bis(3-hydroxytetradecanoyl)glucosamine. UDP-3-O-(3-hydroxytetradecanoyl)-D-glucosamine + (3R)-3-Hydroxytetradecanoyl-[acyl-carrier protein] <=> UDP-2,3-bis(3-hydroxytetradecanoyl)glucosamine + Acyl-carrier protein (R04550, EC 2.3.1.191). Catalysed by UDP-3-O-[3-hydroxymyristoyl] glucosamine N-acyltransferase: lpxD (AB3N62_03080), lpxD (AB3N62_13015).
(4) UDP-2,3-bis(3-hydroxytetradecanoyl)glucosamine => Lipid X. UDP-2,3-bis(3-hydroxytetradecanoyl)glucosamine + H2O <=> UMP + Lipid X (R04549, EC 3.6.1.54). Catalysed by UDP-2,3-diacylglucosamine hydrolase: AB3N62_10240.
(5) UDP-2,3-bis(3-hydroxytetradecanoyl)glucosamine + Lipid X => Lipid A disaccharide. UDP-2,3-bis(3-hydroxytetradecanoyl)glucosamine + Lipid X <=> UDP + Lipid A disaccharide (R04606, EC 2.4.1.182). Catalysed by lipid-A-disaccharide synthase: lpxB (AB3N62_10245).
(6) Lipid A disaccharide => 2,3,2'3'-Tetrakis(3-hydroxytetradecanoyl)-D-glucosaminyl-1,6-beta-D-glucosamine 1,4'-bisphosphate. ATP + Lipid A disaccharide <=> ADP + 2,3,2'3'-Tetrakis(3-hydroxytetradecanoyl)-D-glucosaminyl-1,6-beta-D-glucosamine 1,4'-bisphosphate (R04657, EC 2.7.1.130). Catalysed by tetraacyldisaccharide 4'-kinase: lpxK (AB3N62_04515).
(7) 2,3,2'3'-Tetrakis(3-hydroxytetradecanoyl)-D-glucosaminyl-1,6-beta-D-glucosamine 1,4'-bisphosphate => 3-Deoxy-D-manno-octulosonyl-lipid IV(A). Reaction R04658.
(8) 3-Deoxy-D-manno-octulosonyl-lipid IV(A) => KDO2-lipid IVA. Reaction R05074.
(9) KDO2-lipid IVA => Lauroyl-KDO2-lipid IV(A). Dodecanoyl-[acyl-carrier protein] + KDO2-lipid IVA <=> Lauroyl-KDO2-lipid IV(A) + Acyl-carrier protein (R05146, EC 2.3.1.241). Catalysed by Kdo2-lipid IVA lauroyltransferase/acyltransferase: AB3N62_16260.
(10) Lauroyl-KDO2-lipid IV(A) => KDO2-lipid A. Reaction R05075.

Further reactions
- Octadecanoyl-[acyl-carrier protein] + H. pylori KDO2-lipid IVA <=> Stearoyl-KDO2-lipid IVA + Acyl-carrier protein (R12193, EC 2.3.1.-). Catalysed by Kdo2-lipid IVA lauroyltransferase/acyltransferase: AB3N62_16260.

Other genes on the map
- waaF (AB3N62_08750): lipopolysaccharide heptosyltransferase II [K02843; EC 2.4.99.24]
